Chorismate biosynthesis in Pantoea agglomerans

Class: Metabolic intermediate biosynthesis. Proteins placed by automatic annotation (unreviewed entries).

Sub-pathway: chorismate from D-erythrose 4-phosphate and phosphoenolpyruvate
Step 1 of 7: 3-deoxy-7-phosphoheptulonate synthase (EC 2.5.1.54). Genes: aroF (NCTC9381_01255, A0A379ACQ5), aroG_1 (NCTC9381_03005, A0A379AGP4), aroG_2 (NCTC9381_03006, A0A379AGQ2), aroG_3 (NCTC9381_03741, A0A379AKK4)
  D-erythrose 4-phosphate + phosphoenolpyruvate + H2O = 7-phospho-2-dehydro-3-deoxy-D-arabino-heptonate + phosphate [RHEA:14717]
Step 3 of 7: 3-dehydroquinate dehydratase (EC 4.2.1.10). Genes: aroQ_1 (C7430_10315, A0A379AAE9)
  3-dehydroquinate = 3-dehydroshikimate + H2O [RHEA:21096]
Step 4 of 7: shikimate dehydrogenase (NADP(+)) (EC 1.1.1.25). Genes: aroE (NCTC9381_00632, A0A379AA75)
  shikimate + NADP(+) = 3-dehydroshikimate + NADPH + H(+) [RHEA:17737]
Step 6 of 7: 3-phosphoshikimate 1-carboxyvinyltransferase (EC 2.5.1.19). Genes: aroA (GKC49_12135, A0A379AJ60)
  3-phosphoshikimate + phosphoenolpyruvate = 5-O-(1-carboxyvinyl)-3-phosphoshikimate + phosphate [RHEA:21256]
Step 7 of 7: chorismate synthase (EC 4.2.3.5). Genes: aroC (C7430_101912, A0A379ACZ5)
  5-O-(1-carboxyvinyl)-3-phosphoshikimate = chorismate + phosphate [RHEA:21020]
